Coenzyme metabolism > thiamine pyrophosphate biosynthesis > thiamine diphosphokinase
Vanilla planifolia, MapMan bin assignment (PLAZA 5.0)

Identifier: 7.2.3
Parent bin: Coenzyme metabolism > thiamine pyrophosphate biosynthesis

Genes assigned to this bin (1):
- HPP92_013717
